Nicotinate and nicotinamide metabolism - Cryptotermes secundus (drywood termite)
KEGG pathway csec00760
Organism: Cryptotermes secundus (drywood termite) (Eukaryotes > Animals > Insects > other Insecta)
Genes are placed on KEGG's reference pathway by orthology. The organism may not use every step.
Class: Metabolism > Metabolism of cofactors and vitamins

## Reactions
* Nicotinate D-ribonucleotide <=> Deamino-NAD+. ATP + Nicotinate D-ribonucleotide <=> Diphosphate + Deamino-NAD+ (R03005, EC 2.7.7.1, 2.7.7.18). Catalysed by nicotinamide mononucleotide adenylyltransferase: Nmnat (111873805).
* Deamino-NAD+ => NAD+. ATP + Deamino-NAD+ + L-Glutamine + H2O <=> AMP + Diphosphate + NAD+ + L-Glutamate (R00257, EC 6.3.5.1). Catalysed by NAD+ synthase (glutamine-hydrolysing): Nadsyn (111861623).
* Nicotinate D-ribonucleotide <=> Nicotinate. Nicotinate D-ribonucleotide + Diphosphate + ADP + Orthophosphate <=> Nicotinate + 5-Phospho-alpha-D-ribose 1-diphosphate + ATP + H2O + H+ (R01724, EC 6.3.4.21). Catalysed by nicotinate phosphoribosyltransferase: Naprt (111868832).
* Nicotinate D-ribonucleotide => Nicotinate D-ribonucleoside. Nicotinate D-ribonucleotide + H2O <=> Nicotinate D-ribonucleoside + Orthophosphate (R03346, EC 3.1.3.5). Catalysed by 5'-nucleotidase: 111866657, Nt5b (111874812); 5'-nucleotidase: 111875565.
* Nicotinate D-ribonucleoside <=> Nicotinate. Nicotinate D-ribonucleoside + Orthophosphate <=> Nicotinate + alpha-D-Ribose 1-phosphate + H+ (R02295, EC 2.4.2.1). Catalysed by purine-nucleoside phosphorylase: 111867620, 111867639.
* Nicotinate D-ribonucleoside => Nicotinate D-ribonucleotide. Nicotinate D-ribonucleotide + ADP <=> Nicotinate D-ribonucleoside + ATP (R03347, EC 2.7.1.173). Catalysed by nicotinamide/nicotinate riboside kinase: 111862282, 117282336.
* NAD+ => Nicotinamide. NAD+ + H2O <=> Nicotinamide + ADP-ribose (R00102, EC 3.2.2.6). Catalysed by NAD(+) hydrolase SARM1: Sarm (111875239).
* Nicotinamide D-ribonucleotide <=> NAD+. ATP + Nicotinamide D-ribonucleotide <=> Diphosphate + NAD+ (R00137, EC 2.7.7.1, 2.7.7.18). Catalysed by nicotinamide mononucleotide adenylyltransferase: Nmnat.
* NAD+ => NADP+. ATP + NAD+ <=> ADP + NADP+ (R00104, EC 2.7.1.23). Catalysed by NAD+ kinase: 111864255, Nadk2 (111871500).
* NAD+ => Nicotinamide. NAD+ + Histone N6-acetyl-L-lysine + H2O <=> Nicotinamide + Histone-L-lysine + O-Acetyl-ADP-ribose + H+ (R10633, EC 2.3.1.286). Catalysed by NAD-dependent protein deacetylase sirtuin 1: Sirt1 (111868517); NAD-dependent protein deacetylase sirtuin 2: Sirt2 (111874686); NAD-dependent protein deacetylase sirtuin 3: 111869753; NAD-dependent protein deacetylase/lipoamidase sirtuin 4: Sirt4 (111872296); NAD-dependent protein deacetylase sirtuin 5: 111868006; NAD-dependent protein deacetylase sirtuin 6: Sirt6 (111874967); NAD-dependent protein deacetylase sirtuin 7: Sirt7 (111868291).
* NAD+ => Nicotinamide. NAD+ + Protein N6-acetyl-L-lysine + H2O <=> Nicotinamide + Protein lysine + O-Acetyl-ADP-ribose + H+ (R10634, EC 2.3.1.286). Catalysed by NAD-dependent protein deacetylase sirtuin 1: Sirt1; NAD-dependent protein deacetylase sirtuin 2: Sirt2; NAD-dependent protein deacetylase sirtuin 3: 111869753; NAD-dependent protein deacetylase/lipoamidase sirtuin 4: Sirt4; NAD-dependent protein deacetylase sirtuin 5: 111868006; NAD-dependent protein deacetylase sirtuin 6: Sirt6; NAD-dependent protein deacetylase sirtuin 7: Sirt7.
* NAD+ <=> NADP+. NADPH + NAD+ + H+ <=> NADP+ + NADH + H+ (R13176, EC 7.1.1.1). Catalysed by proton-translocating NAD(P)+ transhydrogenase: 111865491.
* Nicotinamide D-ribonucleotide => Nicotinamide-beta-riboside. Nicotinamide D-ribonucleotide + H2O <=> Nicotinamide-beta-riboside + Orthophosphate (R02323, EC 3.1.3.5). Catalysed by 5'-nucleotidase: 111866657, Nt5b; 5'-nucleotidase: 111875565.
* Nicotinamide-beta-riboside <=> Nicotinamide. Nicotinamide-beta-riboside + Orthophosphate <=> Nicotinamide + alpha-D-Ribose 1-phosphate (R02294, EC 2.4.2.1). Catalysed by purine-nucleoside phosphorylase: 111867620, 111867639.
* Nicotinamide-beta-riboside => Nicotinamide D-ribonucleotide. ATP + Nicotinamide-beta-riboside <=> ADP + Nicotinamide D-ribonucleotide (R02324, EC 2.7.1.22). Catalysed by nicotinamide/nicotinate riboside kinase: 111862282, 117282336.
